MapMan bin: RNA biosynthesis > RNA polymerase II-dependent transcription > transcription initiation > SNAP snRNA transcription factor complex > component SNAPC4
Species: Miscanthus sinensis
Database: MapMan bin assignment (PLAZA 5.0)
Identifier: 15.3.3.7.3
Parent bin: RNA biosynthesis > RNA polymerase II-dependent transcription > transcription initiation > SNAP snRNA transcription factor complex

Genes assigned to this bin (2):
- Misin03G017800
- Misin04G041700
